MapMan bin: Cellular respiration > oxidative phosphorylation > ATP synthase complex > peripheral MF1 subcomplex > subunit beta
Species: Arabidopsis thaliana
Database: MapMan bin assignment (PLAZA 5.0)
Identifier: 2.4.6.2.2
Parent bin: Cellular respiration > oxidative phosphorylation > ATP synthase complex > peripheral MF1 subcomplex

Genes assigned to this bin (3):
- AT5G08670 (ATP synthase alpha/beta family protein)
- AT5G08680 (ATP synthase alpha/beta family protein)
- AT5G08690 (ATP synthase alpha/beta family protein)
